# Amino sugar and nucleotide sugar metabolism - Catenibacterium mitsuokai
KEGG pathway cmit00520
Organism: Catenibacterium mitsuokai (Prokaryotes > Bacteria > other Bacillota > Catenibacterium)
Genes are placed on KEGG's reference pathway by orthology. The organism may not use every step.
Class: Metabolism > Glycan biosynthesis and metabolism

UDP-MurNAc biosynthesis, Fru-6P => UDP-MurNAc (module M00995, complete in this genome)
1) D-Fructose 6-phosphate => D-Glucosamine 6-phosphate. L-Glutamine + D-Fructose 6-phosphate <=> L-Glutamate + D-Glucosamine 6-phosphate (R00768, EC 2.6.1.16). Catalysed by glutamine---fructose-6-phosphate transaminase (isomerizing): glmS (NQ499_04175).
2) D-Glucosamine 6-phosphate <=> alpha-D-Glucosamine 1-phosphate. alpha-D-Glucosamine 1-phosphate <=> D-Glucosamine 6-phosphate (R02060, EC 5.4.2.10). Catalysed by phosphoglucosamine mutase: glmM (NQ499_10790).
3) alpha-D-Glucosamine 1-phosphate => N-Acetyl-alpha-D-glucosamine 1-phosphate. Acetyl-CoA + alpha-D-Glucosamine 1-phosphate <=> CoA + N-Acetyl-alpha-D-glucosamine 1-phosphate (R05332, EC 2.3.1.157). Catalysed by bifunctional UDP-N-acetylglucosamine pyrophosphorylase / glucosamine-1-phosphate N-acetyltransferase: glmU (NQ499_13085).
4) N-Acetyl-alpha-D-glucosamine 1-phosphate => UDP-N-acetyl-alpha-D-glucosamine. UTP + N-Acetyl-alpha-D-glucosamine 1-phosphate <=> Diphosphate + UDP-N-acetyl-alpha-D-glucosamine (R00416, EC 2.7.7.23). Catalysed by bifunctional UDP-N-acetylglucosamine pyrophosphorylase / glucosamine-1-phosphate N-acetyltransferase: glmU.
5) UDP-N-acetyl-alpha-D-glucosamine => UDP-N-acetyl-3-(1-carboxyvinyl)-D-glucosamine. Phosphoenolpyruvate + UDP-N-acetyl-alpha-D-glucosamine <=> UDP-N-acetyl-3-(1-carboxyvinyl)-D-glucosamine + Orthophosphate (R00660, EC 2.5.1.7). Catalysed by UDP-N-acetylglucosamine 1-carboxyvinyltransferase: NQ499_01655.
6) UDP-N-acetyl-3-(1-carboxyvinyl)-D-glucosamine => UDP-N-acetylmuramate. UDP-N-acetylmuramate + NAD+ <=> UDP-N-acetyl-3-(1-carboxyvinyl)-D-glucosamine + NADH + H+ (R03191, EC 1.3.1.98). Catalysed by UDP-N-acetylmuramate dehydrogenase: murB (NQ499_04785). Alternatively: UDP-N-acetylmuramate + NADP+ <=> UDP-N-acetyl-3-(1-carboxyvinyl)-D-glucosamine + NADPH + H+ (R03192, EC 1.3.1.98). Catalysed by UDP-N-acetylmuramate dehydrogenase: murB.

UDP-Gal biosynthesis, Gal => UDP-Gal (module M00554, complete in this genome)
1) alpha-D-Galactose => alpha-D-Galactose 1-phosphate. ATP + alpha-D-Galactose <=> ADP + alpha-D-Galactose 1-phosphate (R01092, EC 2.7.1.6). Catalysed by galactokinase: NQ499_00175, NQ499_03600, NQ499_13020, NQ499_13065.
2) alpha-D-Galactose 1-phosphate <=> UDP-alpha-D-galactose. UDP-glucose + alpha-D-Galactose 1-phosphate <=> D-Glucose 1-phosphate + UDP-alpha-D-galactose (R00955, EC 2.7.7.12). Catalysed by UDPglucose--hexose-1-phosphate uridylyltransferase: galT (NQ499_03590).

UDP-Galf biosynthesis, UDP-Glc => UDP-Galf (module M01004, complete in this genome)
1) UDP-glucose <=> UDP-alpha-D-galactose (R00291, EC 5.1.3.2). Catalysed by UDP-glucose 4-epimerase: galE (NQ499_00180), galE (NQ499_03605).
2) UDP-alpha-D-galactose <=> UDP-alpha-D-galactofuranose (R00505, EC 5.4.99.9). Catalysed by UDP-galactopyranose mutase: glf (NQ499_13255), glf (NQ499_13290).

Further reactions
- alpha-D-Glucose 6-phosphate <=> D-Glucose 1-phosphate. D-Glucose 1-phosphate <=> alpha-D-Glucose 6-phosphate (R00959, EC 5.4.2.2). Catalysed by phosphoglucomutase: NQ499_12615.
- D-Fructose 6-phosphate <=> D-Mannose 6-phosphate. D-Mannose 6-phosphate <=> D-Fructose 6-phosphate (R00772, EC 5.3.1.8). Catalysed by mannose-6-phosphate isomerase: NQ499_04880.
- UDP-glucuronate <=> UDP-D-galacturonate (R01385, EC 5.1.3.6). Catalysed by UDP-glucuronate 4-epimerase: NQ499_05850.
- D-Glucosamine 6-phosphate => D-Fructose 6-phosphate. D-Glucosamine 6-phosphate + H2O <=> D-Fructose 6-phosphate + Ammonia (R00765, EC 3.5.99.6). Catalysed by glucosamine-6-phosphate deaminase: nagB (NQ499_04385).
- N-Acetyl-D-glucosamine 6-phosphate => D-Glucosamine 6-phosphate. N-Acetyl-D-glucosamine 6-phosphate + H2O <=> D-Glucosamine 6-phosphate + Acetate (R02059, EC 3.5.1.25). Catalysed by N-acetylglucosamine-6-phosphate deacetylase: nagA (NQ499_07460).
- N-Acetyl-D-glucosamine => N-Acetyl-D-glucosamine 6-phosphate. Protein N(pi)-phospho-L-histidine + N-Acetyl-D-glucosamine <=> Protein histidine + N-Acetyl-D-glucosamine 6-phosphate (R05199, EC 2.7.1.193). Catalysed by sugar PTS system EIIA component: NQ499_00290; N-acetylglucosamine PTS system EIICBA or EIICB component: nagE (NQ499_05615).
- N-Acetylmuramic acid 6-phosphate <=> N-Acetyl-D-glucosamine 6-phosphate. (R)-Lactate + N-Acetyl-D-glucosamine 6-phosphate <=> N-Acetylmuramic acid 6-phosphate + H2O (R08555, EC 4.2.1.126). Catalysed by N-acetylmuramic acid 6-phosphate etherase: murQ (NQ499_11700).
- N-Acetylmuramate => N-Acetylmuramic acid 6-phosphate. N-Acetylmuramate + Protein N(pi)-phospho-L-histidine <=> N-Acetylmuramic acid 6-phosphate + Protein histidine (R08559, EC 2.7.1.192). Catalysed by sugar PTS system EIIA component: NQ499_00290.
- alpha-D-Glucose 6-phosphate <=> beta-D-Fructose 6-phosphate (R02740, EC 5.3.1.9). Catalysed by glucose-6-phosphate isomerase: NQ499_03805.
- alpha-D-Glucose 6-phosphate <=> D-Fructose 6-phosphate (R13199, EC 5.3.1.9). Catalysed by glucose-6-phosphate isomerase: NQ499_03805.
- D-Glucose 1-phosphate <=> ADP-glucose. ATP + D-Glucose 1-phosphate <=> Diphosphate + ADP-glucose (R00948, EC 2.7.7.27). Catalysed by glucose-1-phosphate adenylyltransferase: NQ499_03080.
- UDP-L-arabinose <=> UDP-L-arabinofuranose (R09009, EC 5.4.99.9). Catalysed by UDP-galactopyranose mutase: glf.
- D-Mannose => D-Mannose 6-phosphate. Protein N(pi)-phospho-L-histidine + D-Mannose <=> Protein histidine + D-Mannose 6-phosphate (R02630, EC 2.7.1.191). Catalysed by mannose PTS system EIIA component: NQ499_11425; mannose PTS system EIIAB component: NQ499_05500; mannose PTS system EIIC component: NQ499_01100, NQ499_05505; mannose PTS system EIID component: NQ499_01105, NQ499_05510.
- D-Fructose => D-Fructose 6-phosphate. ATP + D-Fructose <=> ADP + D-Fructose 6-phosphate (R00760, EC 2.7.1.4). Catalysed by fructokinase: NQ499_10635.
- D-Glucose => alpha-D-Glucose 6-phosphate. Protein N(pi)-phospho-L-histidine + D-Glucose <=> Protein histidine + alpha-D-Glucose 6-phosphate (R02738, EC 2.7.1.199). Catalysed by sugar PTS system EIIA component: NQ499_00290; maltose/glucose PTS system EIICB component: NQ499_10125.
- N-Acetyl-D-galactosamine => N-Acetyl-D-galactosamine 6-phosphate. N-Acetyl-D-galactosamine + Protein N(pi)-phospho-L-histidine <=> N-Acetyl-D-galactosamine 6-phosphate + Protein histidine (R08366, EC 2.7.1.-). Catalysed by N-acetylgalactosamine PTS system EIIA component: NQ499_02815.
- D-Galactosamine => D-Galactosamine 6-phosphate. D-Galactosamine + Protein N(pi)-phospho-L-histidine <=> D-Galactosamine 6-phosphate + Protein histidine (R08367, EC 2.7.1.-). Catalysed by N-acetylgalactosamine PTS system EIIA component: NQ499_02815.

Modules complete in this genome
- UDP-Gal biosynthesis, Gal => UDP-Gal (M00554)
- UDP-GlcNAc biosynthesis, prokaryotes, Fru-6P => UDP-GlcNAc (M00909)
- UDP-MurNAc biosynthesis, Fru-6P => UDP-MurNAc (M00995)
- UDP-Galf biosynthesis, UDP-Glc => UDP-Galf (M01004)
